amyotrophic lateral sclerosis type 8
Mus musculus, Rat Genome Database disease ontology annotations

An amyotrophic lateral sclerosis that has material basis in mutation in the VAPB gene on chromosome 20.

Identifier: DOID:0050752
Synonyms: ALS8; amyotrophic lateral sclerosis 8
Parent terms: is a amyotrophic lateral sclerosis
Evidence codes: ISO sequence orthology

Genes annotated directly (1):
- Vapb (vesicle-associated membrane protein, associated protein B and C): ISO from CTD; ISO from OMIM; ISO from ClinVar PMID:22878164
